# Terpenoid backbone biosynthesis - Aerococcus sp. Group 1
KEGG pathway aur00900
Organism: Aerococcus sp. Group 1 (Prokaryotes > Bacteria > Bacilli > Aerococcus)
Derived from the reference map by orthology, which does not show that the pathway is active here.
Only part of this genome's gene assignments is listed here.
Class: Metabolism > Metabolism of terpenoids and polyketides

C10-C20 isoprenoid biosynthesis, bacteria (module M00364, complete in this genome)
(1) Dimethylallyl diphosphate + Isopentenyl diphosphate => Geranyl diphosphate. Dimethylallyl diphosphate + Isopentenyl diphosphate <=> Diphosphate + Geranyl diphosphate (R01658, EC 2.5.1.1). Catalysed by geranylgeranyl diphosphate synthase, type II: HMPREF9243_0841.
(2) Geranyl diphosphate + Isopentenyl diphosphate => trans,trans-Farnesyl diphosphate. Geranyl diphosphate + Isopentenyl diphosphate <=> Diphosphate + trans,trans-Farnesyl diphosphate (R02003, EC 2.5.1.10). Catalysed by geranylgeranyl diphosphate synthase, type II: HMPREF9243_0841.
(3) trans,trans-Farnesyl diphosphate + Isopentenyl diphosphate => Geranylgeranyl diphosphate. trans,trans-Farnesyl diphosphate + Isopentenyl diphosphate <=> Diphosphate + Geranylgeranyl diphosphate (R02061, EC 2.5.1.29). Catalysed by geranylgeranyl diphosphate synthase, type II: HMPREF9243_0841.

C5 isoprenoid biosynthesis, mevalonate pathway (module M00095, partly present)
(1) Acetyl-CoA <=> Acetoacetyl-CoA. 2 Acetyl-CoA <=> CoA + Acetoacetyl-CoA (R00238, EC 2.3.1.9). Catalysed by acetyl-CoA C-acetyltransferase: HMPREF9243_1160.
(2) Acetoacetyl-CoA + Acetyl-CoA => (S)-3-Hydroxy-3-methylglutaryl-CoA. (S)-3-Hydroxy-3-methylglutaryl-CoA + CoA <=> Acetyl-CoA + H2O + Acetoacetyl-CoA (R01978, EC 2.3.3.10). Catalysed by hydroxymethylglutaryl-CoA synthase: HMPREF9243_1618.
(3) (S)-3-Hydroxy-3-methylglutaryl-CoA => (R)-Mevalonate. Reaction R02082.
(4) (R)-Mevalonate => (R)-5-Phosphomevalonate. ATP + (R)-Mevalonate <=> ADP + (R)-5-Phosphomevalonate (R02245, EC 2.7.1.36). Catalysed by mevalonate kinase: mvk (HMPREF9243_0783).
(5) (R)-5-Phosphomevalonate => (R)-5-Diphosphomevalonate. ATP + (R)-5-Phosphomevalonate <=> ADP + (R)-5-Diphosphomevalonate (R03245, EC 2.7.4.2). Catalysed by phosphomevalonate kinase: HMPREF9243_0781.
(6) (R)-5-Diphosphomevalonate => Isopentenyl diphosphate. ATP + (R)-5-Diphosphomevalonate <=> ADP + Orthophosphate + Isopentenyl diphosphate + CO2 (R01121, EC 4.1.1.33). Catalysed by diphosphomevalonate decarboxylase: mvaD (HMPREF9243_0782).
(7) Isopentenyl diphosphate <=> Dimethylallyl diphosphate (R01123, EC 5.3.3.2). Catalysed by isopentenyl-diphosphate Delta-isomerase: fni (HMPREF9243_0780).

Further reactions
- (S)-3-Hydroxy-3-methylglutaryl-CoA <=> (R)-Mevalonate. (R)-Mevalonate + CoA + 2 NAD+ <=> (S)-3-Hydroxy-3-methylglutaryl-CoA + 2 NADH + 2 H+ (R02081, EC 1.1.1.88). Catalysed by hydroxymethylglutaryl-CoA reductase: HMPREF9243_1617.
- 4-(Cytidine 5'-diphospho)-2-C-methyl-D-erythritol => 2-Phospho-4-(cytidine 5'-diphospho)-2-C-methyl-D-erythritol. 4-(Cytidine 5'-diphospho)-2-C-methyl-D-erythritol + ATP <=> 2-Phospho-4-(cytidine 5'-diphospho)-2-C-methyl-D-erythritol + ADP (R05634, EC 2.7.1.148). Catalysed by 4-diphosphocytidyl-2-C-methyl-D-erythritol kinase: ispE (HMPREF9243_1679).
- trans,trans-Farnesyl diphosphate => di-trans,poly-cis-Undecaprenyl diphosphate. trans,trans-Farnesyl diphosphate + 8 Isopentenyl diphosphate <=> di-trans,poly-cis-Undecaprenyl diphosphate + 8 Diphosphate (R06447, EC 2.5.1.31). Catalysed by undecaprenyl diphosphate synthase: uppS (HMPREF9243_1149).

Modules complete in this genome
- C10-C20 isoprenoid biosynthesis, bacteria (M00364)
